# Mismatch repair - Methanobacterium aridiramus
KEGG pathway mrid03430
Organism: Methanobacterium aridiramus (Prokaryotes > Archaea > Methanobacteriota > Methanobacterium)
The steps and any description are KEGG's general ones. This genome's genes are matched to them by orthology.
Only part of this genome's gene assignments is listed here.
Class: Genetic Information Processing > Replication and repair

Genes:
- pcn (FGU46_05555): proliferating cell nuclear antigen (pcna) [K04802]
- FGU46_05100: DHH family phosphoesterase [K07462; EC 3.1.-.-]
- FGU46_05390: replication factor A1 [K07466]
- FGU46_04285: DNA ligase 1 [K10747; EC 6.5.1.1, 6.5.1.6, 6.5.1.7]
